L-tyrosine biosynthesis in Enterococcus rivorum

Class: Amino-acid biosynthesis. Proteins placed by automatic annotation (unreviewed entries).

Sub-pathway: (4-hydroxyphenyl)pyruvate from prephenate (NAD(+) route)
Step 1 of 1: prephenate dehydrogenase (EC 1.3.1.12). Genes: BCR26_12345 (A0A1E5KY36)
  prephenate + NAD(+) = 3-(4-hydroxyphenyl)pyruvate + CO2 + NADH [RHEA:13869]
